IMP biosynthesis via de novo pathway in Chitinophaga flava

Class: Purine metabolism. Proteins placed by automatic annotation (unreviewed entries).

Sub-pathway: IMP from 5-formamido-1-(5-phospho-D-ribosyl)imidazole-4-carboxamide
Step 1 of 1: IMP cyclohydrolase (EC 3.5.4.10); phosphoribosylaminoimidazolecarboxamide formyltransferase (EC 2.1.2.3). Genes: purH (DF182_14305, A0A365Y5U3)
  IMP + H2O = 5-formamido-1-(5-phospho-D-ribosyl)imidazole-4-carboxamide [RHEA:18445]
  (6R)-10-formyltetrahydrofolate + 5-amino-1-(5-phospho-beta-D-ribosyl)imidazole-4-carboxamide = 5-formamido-1-(5-phospho-D-ribosyl)imidazole-4-carboxamide + (6S)-5,6,7,8-tetrahydrofolate [RHEA:22192]

Sub-pathway: N(1)-(5-phospho-D-ribosyl)glycinamide from 5-phospho-alpha-D-ribose 1-diphosphate
Step 2 of 2: phosphoribosylamine--glycine ligase (EC 6.3.4.13). Genes: purD (DF182_10600, A0A365Y343)
  5-phospho-beta-D-ribosylamine + glycine + ATP = N(1)-(5-phospho-beta-D-ribosyl)glycinamide + ADP + phosphate + H(+) [RHEA:17453]

Sub-pathway: N(2)-formyl-N(1)-(5-phospho-D-ribosyl)glycinamide from N(1)-(5-phospho-D-ribosyl)glycinamide (10-formyl THF route)
Step 1 of 1: phosphoribosylglycinamide formyltransferase 1 (EC 2.1.2.2). Genes: purN (DF182_12060, A0A365Y6J2)
  N(1)-(5-phospho-beta-D-ribosyl)glycinamide + (6R)-10-formyltetrahydrofolate = N(2)-formyl-N(1)-(5-phospho-beta-D-ribosyl)glycinamide + (6S)-5,6,7,8-tetrahydrofolate + H(+) [RHEA:15053]

Sub-pathway: 5-amino-1-(5-phospho-D-ribosyl)imidazole from N(2)-formyl-N(1)-(5-phospho-D-ribosyl)glycinamide
Step 1 of 2: phosphoribosylformylglycinamidine synthase (EC 6.3.5.3). Genes: purL (DF182_17680, A0A365XPZ7), purS (DF182_08505, A0A365Y3Y0)
  N(2)-formyl-N(1)-(5-phospho-beta-D-ribosyl)glycinamide + L-glutamine + ATP + H2O = 2-formamido-N(1)-(5-O-phospho-beta-D-ribosyl)acetamidine + L-glutamate + ADP + phosphate + H(+) [RHEA:17129]
Step 1 of 2: phosphoribosylformylglycinamidine synthase (EC 6.3.5.3); glutaminase (EC 3.5.1.2). Genes: purQ (DF182_09030, A0A365Y253)
  N(2)-formyl-N(1)-(5-phospho-beta-D-ribosyl)glycinamide + L-glutamine + ATP + H2O = 2-formamido-N(1)-(5-O-phospho-beta-D-ribosyl)acetamidine + L-glutamate + ADP + phosphate + H(+) [RHEA:17129]
  L-glutamine + H2O = L-glutamate + NH4(+) [RHEA:15889]
Step 2 of 2: phosphoribosylformylglycinamidine cyclo-ligase (EC 6.3.3.1). Genes: DF182_19455 (A0A365XXE0)
  2-formamido-N(1)-(5-O-phospho-beta-D-ribosyl)acetamidine + ATP = 5-amino-1-(5-phospho-beta-D-ribosyl)imidazole + ADP + phosphate + H(+) [RHEA:23032]

Sub-pathway: 5-amino-1-(5-phospho-D-ribosyl)imidazole-4-carboxylate from 5-amino-1-(5-phospho-D-ribosyl)imidazole (N5-CAIR route)
Step 2 of 2: 5-(carboxyamino)imidazole ribonucleotide mutase (EC 5.4.99.18). Genes: purE (DF182_03025, A0A365Y108)
  5-carboxyamino-1-(5-phospho-D-ribosyl)imidazole + H(+) = 5-amino-1-(5-phospho-D-ribosyl)imidazole-4-carboxylate [RHEA:13193]

Sub-pathway: 5-amino-1-(5-phospho-D-ribosyl)imidazole-4-carboxamide from 5-amino-1-(5-phospho-D-ribosyl)imidazole-4-carboxylate
Step 1 of 2: phosphoribosylaminoimidazolesuccinocarboxamide synthase (EC 6.3.2.6). Genes: purC (DF182_30575, A0A365XWR1)
  5-amino-1-(5-phospho-D-ribosyl)imidazole-4-carboxylate + L-aspartate + ATP = (2S)-2-[5-amino-1-(5-phospho-beta-D-ribosyl)imidazole-4-carboxamido]succinate + ADP + phosphate + 2 H(+) [RHEA:22628]
Step 2 of 2: adenylosuccinate lyase (EC 4.3.2.2). Genes: DF182_29460 (A0A365XYC9)
  (2S)-2-[5-amino-1-(5-phospho-beta-D-ribosyl)imidazole-4-carboxamido]succinate = 5-amino-1-(5-phospho-beta-D-ribosyl)imidazole-4-carboxamide + fumarate [RHEA:23920]
  N(6)-(1,2-dicarboxyethyl)-AMP = fumarate + AMP [RHEA:16853]

Sub-pathway: formate from 10-formyl-5,6,7,8-tetrahydrofolate
Step 1 of 1: formyltetrahydrofolate deformylase (EC 3.5.1.10). Genes: purU (DF182_06405, A0A365Y2W5)
  (6R)-10-formyltetrahydrofolate + H2O = (6S)-5,6,7,8-tetrahydrofolate + formate + H(+) [RHEA:19833]
